Organism: Trochodendron aralioides
Source: MapMan bin assignment (PLAZA 5.0)

Genes assigned to this bin (2):
- TAR633G0600
- TAR636G0408

MapMan bin: RNA biosynthesis > RNA polymerase II-dependent transcription > transcription initiation > SNAP snRNA transcription factor complex > component SNAPC3/SRD2
Identifier: 15.3.3.7.2
Parent bin: RNA biosynthesis > RNA polymerase II-dependent transcription > transcription initiation > SNAP snRNA transcription factor complex
